16bestgem Fragilariopsis cylindrus: genome-scale metabolic model of Fragilariopsis cylindrus (continued)
- choline biosynthesis III: 2, 8
- phosphatidylethanolamine biosynthesis I: 2, 4
- cyclic electron flow: 2, 4
- beta-alanine biosynthesis II: 2, 2
- pseudouridine degradation: 2, 6
- 4-amino-2-methyl-5-diphosphomethylpyrimidine biosynthesis: 2, 6
- pyruvate fermentation to acetate V: 2, 7
- (R)-cysteate degradation: 2, 8
- acrylonitrile degradation I: 2, 7
- glycerol-3-phosphate to fumarate electron transfer: 2, 9
- canavanine biosynthesis: 2, 3
- cuticular wax biosynthesis: 2, 4
- jasmonoyl-L-isoleucine inactivation: 2, 3
- palmitoleate biosynthesis IV (fungi and animals): 2, 11
- phosalacine biosynthesis: 2, 1
- phosphinothricin tripeptide biosynthesis: 2, 1
- the visual cycle I (vertebrates): 2, 8
- free phenylpropanoid acid biosynthesis: 2, 1
- capsiconiate biosynthesis: 2, 12
- thymine degradation: 2, 2
- farnesylcysteine salvage pathway: 2, 5
- arachidonate biosynthesis I (6-desaturase, lower eukaryotes): 2, 7
- neurosporaxanthin biosynthesis: 2, 3
- globo-series glycosphingolipids biosynthesis: 2, 2
- ganglio-series glycosphingolipids biosynthesis: 2, 2
- L-ascorbate degradation II (bacterial, aerobic): 2, 4
- fatty acid beta-oxidation V (unsaturated, odd number, di-isomerase-dependent): 2, 3
- thiamine diphosphate biosynthesis III (Staphylococcus): 2, 12
- long chain fatty acid ester synthesis (engineered): 2, 18
- lipoate biosynthesis and incorporation III (Bacillus): 2, 30
- jasmonic acid biosynthesis: 2, 2
- docosahexaenoate biosynthesis IV (4-desaturase, mammals): 2, 7
- pinolenate and coniferonate biosynthesis: 2, 1
- ethylene biosynthesis II (microbes): 2, 2
- allantoin degradation IV (anaerobic): 2, 1
- 5'-deoxyadenosine degradation I: 2, 2
- [2Fe-2S] iron-sulfur cluster biosynthesis: 2, 4
- methylwyosine biosynthesis: 2, 4
- wybutosine biosynthesis: 2, 1
- N6-L-threonylcarbamoyladenosine37-modified tRNA biosynthesis: 2, 5
- phospholipid remodeling (phosphatidate, yeast): 2, 22
- L-methionine degradation II: 2, 4
- luteolin triglucuronide degradation: 2, 2
- starch degradation I: 2, 9
- phycoerythrobilin biosynthesis II: 2, 4
- (4Z,7Z,10Z,13Z,16Z)-docosa-4,7,10,13,16-pentaenoate biosynthesis II (4-desaturase): 2, 6
- protein N-glycosylation (Haloferax volcanii): 2, 3
- plasmalogen degradation: 2, 1
- nitrate reduction X (dissimilatory, periplasmic): 2, 9
- protein SAMPylation and SAMP-mediated thiolation: 2, 4
- protein NEDDylation: 2, 3
- sulfide oxidation IV (metazoa): 2, 8
- factor 420 biosynthesis II (mycobacteria): 2, 1
- PWY-8112: 2, 1
- 3PG-factor 420 biosynthesis: 2, 1
- adenosylcobinamideGDP salvage from cobinamide II: 2, 1
- ophthalmate biosynthesis: 2, 4
- bryostatin biosynthesis: 2, 1
- pederin biosynthesis: 2, 1
- mitochondrial L-carnitine shuttle: 2, 2
- 11-oxyandrogens biosynthesis: 2, 1
- lipid A-core biosynthesis (P. gingivalis): 2, 1
- dZTP biosynthesis: 2, 7
- (3R)-N-[(2S)-1-hydroxy-6-[(3R)-3-isocyanobutanamido]hexan-2-yl]-3-isocyanobutanamide biosynthesis: 2, 3
- tRNA-uridine 2-thiolation and selenation (bacteria): 2, 6
- propanoyl-CoA degradation II: 2, 4
- formaldehyde oxidation II (glutathione-dependent): 2, 4
- indole-3-acetate activation I: 2, 1
- bacteriochlorophyll a biosynthesis: 2, 4
- chlorophyll a biosynthesis I: 2, 4
- chlorophyll a biosynthesis II: 2, 5
- acrylate degradation: 2, 4
- indole-3-acetate biosynthesis IV (bacteria): 2, 7
- trehalose biosynthesis II: 2, 4
- L-threonine degradation V: 2, 7
- capsanthin and capsorubin biosynthesis: 2, 3
- molybdenum cofactor biosynthesis: 2, 5
- icosapentaenoate biosynthesis I (lower eukaryotes): 2, 7
- palmitoleate biosynthesis II (plants and bacteria): 2, 2
- uracil degradation III: 2, 1
- sphingosine and sphingosine-1-phosphate metabolism: 2, 15
- (5Z)-dodecenoate biosynthesis I: 2, 4
- chlorosalicylate degradation: 2, 10
- (S)-reticuline biosynthesis II: 2, 3
- lipoate biosynthesis and incorporation II: 2, 16
- cyanate degradation: 2, 6
- caffeine degradation III (bacteria, via demethylation): 2, 2
- theophylline degradation: 2, 2
- lipoate biosynthesis and incorporation I: 2, 30
- delta-carotene biosynthesis: 2, 2
- beta-carotene biosynthesis: 2, 2
- isorenieratene biosynthesis I (actinobacteria): 2, 2
- serotonin and melatonin biosynthesis: 2, 3
- salidroside biosynthesis: 2, 7
- catecholamine biosynthesis: 2, 3
- betaxanthin biosynthesis: 2, 5
- backdoor pathway of androgen biosynthesis: 2, 1
- spermidine biosynthesis I: 2, 14
- spermine biosynthesis: 2, 13
- assimilatory sulfate reduction II: 2, 7
- thiamine salvage II: 2, 4
- thiamine diphosphate biosynthesis IV (eukaryotes): 2, 12
- trehalose biosynthesis I: 2, 4
- UDP-N-acetylmuramoyl-pentapeptide biosynthesis I (meso-diaminopimelate containing): 2, 4
- UDP-N-acetylmuramoyl-pentapeptide biosynthesis III (meso-diaminopimelate containing): 2, 4
- xanthine and xanthosine salvage: 2, 3
- D-xylose degradation I: 2, 3
- L-malate degradation II: 1, 4
- L-carnitine degradation III: 1, 4
- gamma-butyrobetaine degradation: 1, 2
- oleate biosynthesis II (animals and fungi): 1, 5
- crepenynate biosynthesis: 1, 3
- formate oxidation to CO2: 1, 4
- oxalate degradation III: 1, 4
- 2,4-dinitrotoluene degradation: 1, 3
- 1,3-beta-D-glucan biosynthesis: 1, 2
- mRNA capping II: 1, 2
- cyclopropane fatty acid (CFA) biosynthesis: 1, 1
- phosphatidylcholine biosynthesis VII: 1, 3
- wax esters biosynthesis I: 1, 3
- phytochelatins biosynthesis: 1, 2
- chondroitin biosynthesis: 1, 2
- protein N-glycosylation processing of proteins targeted for retention in cellular organelles (cis-Golgi, yeast): 1, 4
- ABH and Lewis epitopes biosynthesis from type 2 precursor disaccharide: 1, 1
- homogalacturonan biosynthesis: 1, 6
- neurosporene biosynthesis: 1, 4
- lycopadiene biosynthesis: 1, 4
- L-homophenylalanine biosynthesis: 1, 3
- NAD biosynthesis III (from nicotinamide): 1, 2
- NAD salvage pathway IV (from nicotinamide riboside): 1, 2
- poly(ribitol phosphate) wall teichoic acid biosynthesis II (S. aureus): 1, 1
- poly(ribitol phosphate) wall teichoic acid biosynthesis I (B. subtilis): 1, 1
- alpha-dystroglycan glycosylation: 1, 1
- phosphatidylinositol biosynthesis II (eukaryotes): 1, 1
- quinate degradation II: 1, 2
- quinate degradation I: 1, 2
- gallate biosynthesis: 1, 2
- 3-chlorobenzoate degradation III (via gentisate): 1, 2
- m-cresol degradation: 1, 2
- tRNA splicing II: 1, 1
- 2-deoxy-D-glucose 6-phosphate degradation: 1, 1
- protein N-glycosylation processing phase (yeast): 1, 5
- cellulose and hemicellulose degradation (cellulolosome): 1, 1
- 2-aminophenol degradation: 1, 3
- 2-amino-3-carboxymuconate semialdehyde degradation to 2-hydroxypentadienoate: 1, 3
- roxarsone degradation I: 1, 4
- arsenate detoxification II: 1, 4
- arsenate detoxification III (mycothiol): 1, 4
- protocatechuate degradation II (ortho-cleavage pathway): 1, 1
- curcuminoid biosynthesis: 1, 3
- 4-coumarate degradation (aerobic): 1, 3
- 6-gingerol analog biosynthesis (engineered): 1, 3
- avenanthramide biosynthesis: 1, 3
- umbelliferone biosynthesis: 1, 3
- xanthohumol biosynthesis: 1, 3
- 4-coumarate degradation (anaerobic): 1, 3
- phaselate biosynthesis: 1, 3
- 4-hydroxybenzoate biosynthesis III (plants): 1, 3
- 4-hydroxy-4-methyl-L-glutamate biosynthesis: 1, 1
- ent-kaurene biosynthesis I: 1, 1
- L-methionine salvage cycle II (plants): 1, 2
- 2-amino-3-hydroxycyclopent-2-enone biosynthesis: 1, 2
- S-methyl-5'-thioadenosine degradation II: 1, 1
- PWY-8140: 1, 2
- vancomycin resistance II: 1, 2
- 8-amino-7-oxononanoate biosynthesis III: 1, 4
- PWY-8328: 1, 8
- cis-genanyl-CoA degradation: 1, 8
- acetate conversion to acetyl-CoA: 1, 8
- glycine degradation (Stickland reaction): 1, 2
- pyruvate fermentation to (R)-acetoin II: 1, 2
- isopropanol biosynthesis (engineered): 1, 8
- polyhydroxybutanoate biosynthesis: 1, 8
- pyruvate fermentation to acetone: 1, 8
- acetoacetate degradation (to acetyl CoA): 1, 8
- jadomycin biosynthesis: 1, 4
- fatty acid biosynthesis initiation (type I): 1, 4
- orcinol degradation: 1, 1
- phosphate acquisition: 1, 18
- adenine and adenosine salvage VI: 1, 1
- autoinducer AI-2 biosynthesis I: 1, 1
- autoinducer AI-2 biosynthesis II (Vibrio): 1, 1
- adenine and adenosine salvage II: 1, 2
- glycine biosynthesis III: 1, 5
- L-alanine degradation III: 1, 3
- L-alanine biosynthesis II: 1, 3
- PWY-8189: 1, 3
- PWY-8072: 1, 1
- ansatrienin biosynthesis: 1, 1
- L-alanine degradation I: 1, 1
- acetaldehyde biosynthesis I: 1, 10
- pyruvate fermentation to ethanol I: 1, 10
- pyruvate fermentation to ethanol III: 1, 10
- ethanol degradation I: 1, 10
- pyruvate fermentation to ethanol II: 1, 10
- allantoin degradation to ureidoglycolate I (urea producing): 1, 1
- melibiose degradation: 1, 2
- L-threonine degradation III (to methylglyoxal): 1, 4
- 4-hydroxy-2(1H)-quinolone biosynthesis: 1, 4
- acridone alkaloid biosynthesis: 1, 4
- flavonoid biosynthesis (in equisetum): 1, 6
- hydroxycinnamic acid serotonin amides biosynthesis: 1, 2
- secologanin and strictosidine biosynthesis: 1, 2
- beta-carboline biosynthesis: 1, 2
- L-asparagine biosynthesis I: 1, 5
- L-aspartate biosynthesis: 1, 8
- L-aspartate degradation I: 1, 8
- L-asparagine degradation I: 1, 2
- beta-alanine biosynthesis III: 1, 1
- acetyl-CoA biosynthesis III (from citrate): 1, 1
- ATP biosynthesis: 1, 31
- glycine betaine biosynthesis III (plants): 1, 2
- choline degradation IV: 1, 2
- glycine betaine biosynthesis II (Gram-positive bacteria): 1, 2
- L-isoleucine degradation II: 1, 4
- PWY-8184: 1, 4
- L-leucine degradation IV (Stickland reaction): 1, 4
- L-leucine degradation V (oxidative Stickland reaction): 1, 4
- L-leucine degradation III: 1, 4
- L-valine degradation III (oxidative Stickland reaction): 1, 4
- L-valine degradation II: 1, 4
- L-alanine biosynthesis I: 1, 4
- 3-chlorocatechol degradation II (ortho): 1, 5
- 4-chlorocatechol degradation: 1, 5
- carnosine biosynthesis: 1, 2
- CDP-diacylglycerol biosynthesis II: 1, 10
- CDP-diacylglycerol biosynthesis III: 1, 10
- cell-surface glycoconjugate-linked phosphocholine biosynthesis: 1, 7
- bacilysin biosynthesis: 1, 1
- salinosporamide A biosynthesis: 1, 1
- citrate degradation: 1, 1
- adenosylcobalamin salvage from cobalamin: 1, 1
- coenzyme B/coenzyme M regeneration I (methanophenazine-dependent): 1, 1
- creatine-phosphate biosynthesis: 1, 1
- PWY-8028: 1, 1
- mangrove triterpenoid biosynthesis: 1, 1
- L-cysteine degradation I: 1, 1
- pyrimidine ribonucleosides salvage III: 1, 2
- pyrimidine nucleobases salvage II: 1, 2
- pyrimidine ribonucleosides salvage II: 1, 1
- arsenite oxidation I (respiratory): 1, 6
- arsenite to oxygen electron transfer (via azurin): 1, 6
- dehydro-D-arabinono-1,4-lactone biosynthesis: 1, 1
- methylglyoxal degradation VI: 1, 4
- 2'-deoxy-alpha-D-ribose 1-phosphate degradation: 1, 1
- D-arabinose degradation II: 1, 1
- D-arabinose degradation I: 1, 1
- hypusine biosynthesis: 1, 3
- biotin biosynthesis from 8-amino-7-oxononanoate II: 1, 3
- 1,4-dichlorobenzene degradation: 1, 5
- vancomycin resistance I: 1, 5
- PWY-8274: 1, 5
- superpathway of adenosylcobalamin salvage from cobinamide I: 1, 1
- adenosylcobalamin biosynthesis from adenosylcobinamide-GDP I: 1, 1
- demethylmenaquinol-8 biosynthesis I: 1, 1
- dTDP-L-olivose biosynthesis: 1, 6
- dTDP-D-ravidosamine and dTDP-4-acetyl-D-ravidosamine biosynthesis: 1, 6
- dTDP-3-acetamido-3,6-dideoxy-alpha-D-glucose biosynthesis: 1, 6
- dTDP-3-acetamido-alpha-D-fucose biosynthesis: 1, 6
- dTDP-N-acetylthomosamine biosynthesis: 1, 6
- dTDP-D-desosamine biosynthesis: 1, 6
- dTDP-D-olivose, dTDP-D-oliose and dTDP-D-mycarose biosynthesis: 1, 6
- dTDP-L-megosamine biosynthesis: 1, 6
- dTDP-6-deoxy-alpha-D-allose biosynthesis: 1, 6
- dTDP-D-forosamine biosynthesis: 1, 6
- dTDP-alpha-D-mycaminose biosynthesis: 1, 6
- dTDP-beta-L-digitoxose biosynthesis: 1, 6
- dTDP-L-mycarose biosynthesis: 1, 6
- dTDP-beta-L-4-epi-vancosamine biosynthesis: 1, 6
- dTDP-N-acetylviosamine biosynthesis: 1, 6
- pyrimidine deoxyribonucleotides dephosphorylation: 1, 24
- thiazole component of thiamine diphosphate biosynthesis II: 1, 2
- fatty acid beta-oxidation III (unsaturated, odd number): 1, 3
- estradiol biosynthesis I (via estrone): 1, 5
- fusicoccin A biosynthesis: 1, 11
- ophiobolin F biosynthesis: 1, 11
- geranylgeranyl diphosphate biosynthesis: 1, 11
- brassicicene C biosynthesis: 1, 11
- paspaline biosynthesis: 1, 11
- plaunotol biosynthesis: 1, 11
- nitrate reduction VI (assimilatory): 1, 2
- cyanide detoxification II: 1, 3
- mannitol cycle: 1, 4
- sucrose degradation I (sucrose phosphotransferase): 1, 4
- sucrose degradation VII (sucrose 3-dehydrogenase): 1, 4
- lactate biosynthesis (archaea): 1, 1
- fucose degradation: 1, 1
- D-galactonate degradation: 1, 2
- L-ascorbate biosynthesis VII (plants, D-galacturonate pathway): 1, 3
- pectin degradation II: 1, 1
- UDP-alpha-D-galacturonate biosynthesis II (from D-galacturonate): 1, 1
- O-antigen building blocks biosynthesis (E. coli): 1, 1
- UDP-alpha-D-galactofuranose biosynthesis: 1, 1
- GDP-L-colitose biosynthesis: 1, 1
- GDP-D-perosamine biosynthesis: 1, 1
- GDP-mycosamine biosynthesis: 1, 1
- GDP-L-fucose biosynthesis I (from GDP-D-mannose): 1, 1
- GDP-N-formyl-alpha-D-perosamine biosynthesis: 1, 1
- PWY-8225: 1, 1
- 2-O-alpha-mannosyl-D-glycerate degradation: 1, 1
- D-galactarate degradation I: 1, 1
- D-glucarate degradation I: 1, 1
- trehalose degradation IV: 1, 4
- trehalose degradation I (low osmolarity): 1, 4
- D-gluconate degradation: 1, 1
- glucose degradation (oxidative): 1, 7
- L-glutamate degradation X: 1, 3
- L-glutamate biosynthesis II: 1, 3
- L-glutamate degradation I: 1, 3
- ethene biosynthesis IV (engineered): 1, 3
- L-glutamate biosynthesis V: 1, 4
- L-glutamate biosynthesis IV: 1, 4
- L-glutamine degradation II: 1, 4
- L-asparagine biosynthesis III (tRNA-dependent): 1, 4
- L-glutamate biosynthesis I: 1, 4
- L-glutamine degradation I: 1, 4
- L-glutamine biosynthesis I: 1, 4
- homoglutathione biosynthesis: 1, 1
- ergothioneine biosynthesis I (bacteria): 1, 1
- L-glutamate degradation IX (via 4-aminobutanoate): 1, 3
- L-glutamate biosynthesis III: 1, 3
- glycerol degradation II: 1, 1
- D-xylose degradation IV: 1, 1
- glycolate and glyoxylate degradation II: 1, 1
- glycolate and glyoxylate degradation III: 1, 1
- glycine biosynthesis I: 1, 4
- methylglyoxal degradation I: 1, 3
- geranyl diphosphate biosynthesis: 1, 29
- viridicatumtoxin biosynthesis: 1, 29
- linalool biosynthesis I: 1, 29
- ipsdienol biosynthesis: 1, 29
- (3S)-linalool biosynthesis: 1, 29
- (3R)-linalool biosynthesis: 1, 29
- preQ0 biosynthesis: 1, 2
- tetrahydromonapterin biosynthesis: 1, 2
- creatine biosynthesis: 1, 1
- L-arginine degradation X (arginine monooxygenase pathway): 1, 6
- 6-hydroxymethyl-dihydropterin diphosphate biosynthesis V (Pyrococcus): 1, 1
- heme a biosynthesis: 1, 1
- histamine biosynthesis: 1, 1
- acyl carrier protein activation: 1, 3
- acyl carrier protein metabolism: 1, 3
- cytochrome c biogenesis (system III type): 1, 3
- cytochrome c biogenesis (system II type): 1, 3
- coenzyme B biosynthesis: 1, 1
- mevalonate degradation: 1, 1
- 2,3-dihydroxybenzoate biosynthesis: 1, 3
- salicylate biosynthesis I: 1, 3
- salicylate biosynthesis II: 1, 3
- 3,6-anhydro-alpha-L-galactopyranose degradation: 1, 1
- 4-deoxy-L-threo-hex-4-enopyranuronate degradation: 1, 1
- D-glucosaminate degradation: 1, 1
- D-galacturonate degradation I: 1, 1
- D-fructuronate degradation: 1, 1
- CMP-legionaminate biosynthesis I: 1, 3
- methylglyoxal degradation V: 1, 3
- L-rhamnose degradation II: 1, 1
- L-rhamnose degradation III: 1, 1
- lanosterol biosynthesis: 1, 1
- hydrogen sulfide biosynthesis II (mammalian): 1, 3
- divinyl ether biosynthesis II: 1, 1
- desferrioxamine B biosynthesis: 1, 1
- aminopropylcadaverine biosynthesis: 1, 1
- bisucaberin biosynthesis: 1, 1
- desferrioxamine E biosynthesis: 1, 1
- lupanine biosynthesis: 1, 1
- PWY0-1601: 1, 1
- fatty acid biosynthesis (plant mitochondria): 1, 1
- mupirocin biosynthesis: 1, 1
- tetracenomycin C biosynthesis: 1, 2
- D-mannose degradation I: 1, 3
- mannitol degradation II: 1, 3
- mannitol biosynthesis: 1, 3
- PWY3O-1743: 1, 3
- L-cysteine degradation III: 1, 4
- phenylmercury acetate degradation: 1, 4
- crotonyl-CoA/ethylmalonyl-CoA/hydroxybutyryl-CoA cycle (engineered): 1, 9
- conversion of succinate to propanoate: 1, 9
- S-methyl-5'-thioadenosine degradation IV: 1, 1
- catechol degradation to beta-ketoadipate: 1, 1
- di-myo-inositol phosphate biosynthesis: 1, 2
- mycothiol biosynthesis: 1, 2
- myo-inositol degradation II: 1, 3
- PWY-8148: 1, 4
- NADH to cytochrome bo oxidase electron transfer I: 1, 26
- NADH to cytochrome bd oxidase electron transfer I: 1, 26
- menaquinol-4 biosynthesis II: 1, 13
- ammonia oxidation II (anaerobic): 1, 2
- nitrate reduction VII (denitrification): 1, 2
- nitrite-dependent anaerobic methane oxidation: 1, 2
- L-ornithine degradation II (Stickland reaction): 1, 1
- superpathway of ornithine degradation: 1, 4
- L-proline biosynthesis II (from arginine): 1, 2
- L-ornithine degradation I (L-proline biosynthesis): 1, 2
- 4-aminobenzoate biosynthesis: 1, 2
- chloramphenicol biosynthesis: 1, 2
- phosphopantothenate biosynthesis II: 1, 3
- superpathway of coenzyme A biosynthesis III (mammals): 1, 3
- sucrose biosynthesis III: 1, 6
- chitin derivatives degradation: 1, 1
- sulfolactate degradation II: 1, 1
- sulfoacetaldehyde degradation I: 1, 1
- peptidoglycan biosynthesis I (meso-diaminopimelate containing): 1, 1
- CDP-6-deoxy-D-gulose biosynthesis: 1, 6
- starch degradation III: 1, 6
- glucosylglycerol biosynthesis: 1, 6
- starch degradation V: 1, 6
- L-phenylalanine biosynthesis III (cytosolic, plants): 1, 4
- 3-dimethylallyl-4-hydroxybenzoate biosynthesis: 1, 2
- (S)-propane-1,2-diol degradation: 1, 2
- protein citrullination: 1, 1
- PRPP biosynthesis: 1, 4
- protective electron sinks in the thylakoid membrane (PSII to PTOX): 1, 6
- N-methyl-Δ1-pyrrolinium cation biosynthesis: 1, 3
- superpathway of glycolysis, pyruvate dehydrogenase, TCA, and glyoxylate bypass: 1, 4
- queuosine biosynthesis II (queuine salvage): 1, 2
- 3-methylthiopropanoate biosynthesis: 1, 8
- coenzyme M biosynthesis I: 1, 2
- hydrogen to fumarate electron transfer: 1, 6
- NADH to fumarate electron transfer: 1, 6
- 5,6-dimethylbenzimidazole biosynthesis I (aerobic): 1, 5
- roseoflavin biosynthesis: 1, 5
- ribose phosphorylation: 1, 8
- putrescine degradation III: 1, 2
- gentisate degradation I: 1, 1
- 5-nitroanthranilate degradation: 1, 1
- phosphatidylserine biosynthesis I: 1, 1
- myxol-2' fucoside biosynthesis: 1, 2
- sorgoleone biosynthesis: 1, 5
- spheroidene and spheroidenone biosynthesis: 1, 1
- methyl indole-3-acetate interconversion: 1, 6
- esterified suberin biosynthesis: 1, 1
- L-phenylalanine degradation II (anaerobic): 1, 8
- L-phenylalanine degradation VI (Stickland reaction): 1, 8
- phenylethylamine degradation I: 1, 14
- superpathway of sulfide oxidation (Acidithiobacillus ferrooxidans): 1, 0
- L-dopa degradation: 1, 3
- peptidoglycan biosynthesis III (mycobacteria): 1, 1
- superpathway of scopolin and esculin biosynthesis: 1, 1
- phenylpropanoids methylation (ice plant): 1, 1
- seleno-amino acid detoxification and volatilization II: 1, 1
- seleno-amino acid detoxification and volatilization I: 1, 1
- homocarnosine biosynthesis: 1, 2
- caffeoylglucarate biosynthesis: 1, 3
- trans-caffeate degradation (aerobic): 1, 3
- pyridoxal 5'-phosphate biosynthesis II: 1, 3
- peptidoglycan biosynthesis V (beta-lactam resistance): 1, 1
- ceramide degradation: 1, 1
- ferulate and sinapate biosynthesis: 1, 1
- 8-amino-7-oxononanoate biosynthesis II: 1, 4
- 8-amino-7-oxononanoate biosynthesis I: 1, 4
- 8-amino-7-oxononanoate biosynthesis IV: 1, 4
- sulfolactate degradation III: 1, 6
- coenzyme M biosynthesis II: 1, 6
- juvenile hormone III biosynthesis I: 1, 1
- pyocyanin biosynthesis: 1, 1
- D-galactose degradation IV: 1, 1
- L-ascorbate degradation IV: 1, 1
- lacto-series glycosphingolipids biosynthesis: 1, 1
- neolacto-series glycosphingolipids biosynthesis: 1, 1
- solasodine glycosylation: 1, 1
- rhamnogalacturonan type I degradation II (bacteria): 1, 2
- sulfoquinovosyl diacylglycerol biosynthesis: 1, 3
- galactolipid biosynthesis II: 1, 4
- carotenoid cleavage: 1, 3
- two-component alkanesulfonate monooxygenase: 1, 4
- bacterial bioluminescence: 1, 4
- tRNA-uridine 2-thiolation (cytoplasmic): 1, 3
- retinoate biosynthesis I: 1, 3
- L-alanine biosynthesis III: 1, 4
- thiamine diphosphate biosynthesis II (Bacillus): 1, 3
- thiamine diphosphate biosynthesis I (E. coli): 1, 3
- base-degraded thiamine salvage: 1, 6
- cholesterol degradation to androstenedione III (anaerobic): 1, 1
- cholesterol degradation to androstenedione II (cholesterol dehydrogenase): 1, 1
- selenate reduction: 1, 4
- androstenedione degradation II (anaerobic): 1, 1
- androstenedione degradation: 1, 1
- sitosterol degradation to androstenedione: 1, 1
- lipoate salvage II: 1, 1
- N1-methyl-N3-aminocarboxypropyl-pseudouridine-modified rRNA biosynthesis: 1, 1
- ginsenosides biosynthesis: 1, 4
- 5-deoxystrigol biosynthesis: 1, 3
- 4-hydroxy-2-nonenal detoxification: 1, 1
- quercetin glucoside degradation (Allium): 1, 7
- rutin degradation (plants): 1, 1
- phosphatidylserine biosynthesis II: 1, 2
- phosphatidylethanolamine biosynthesis III: 1, 2
- 7-dehydroporiferasterol biosynthesis: 1, 4
- tunicamycin biosynthesis: 1, 11
- indole-3-acetate biosynthesis V (bacteria and fungi): 1, 2
- indole glucosinolate activation (herbivore attack): 1, 2
- ginkgotoxin biosynthesis: 1, 2
- guadinomine B biosynthesis: 1, 1
- Escherichia coli serotype O:86 O antigen biosynthesis: 1, 5
- Escherichia coli serotype O:127 O antigen biosynthesis: 1, 5
- oleate beta-oxidation (reductase-dependent, yeast): 1, 2
- L-arabinose degradation I: 1, 0
- L-arabinose degradation III: 1, 0
- L-arabinose degradation V: 1, 0
- lincomycin A biosynthesis: 1, 0
- (5R)-carbapenem carboxylate biosynthesis: 1, 1
- bombykol biosynthesis: 1, 2
- felinine and 3-methyl-3-sulfanylbutan-1-ol biosynthesis: 1, 4
- L-serine degradation: 1, 4
- D-serine degradation: 1, 4
- L-cysteine degradation II: 1, 4
- L-tryptophan degradation II (via pyruvate): 1, 4
- L-cysteine biosynthesis III (from L-homocysteine): 1, 2
- protein O-[N-acetyl]-glucosylation: 1, 8
- sphingolipid biosynthesis (mammals): 1, 1
- sphingomyelin metabolism: 1, 1
- oryzalexin D and E biosynthesis: 1, 1
- gliotoxin biosynthesis: 1, 3
- nitrate reduction IX (dissimilatory): 1, 3
- glycerol-3-phosphate to hydrogen peroxide electron transport: 1, 3
- stigma estolide biosynthesis: 1, 9
- L-cysteine biosynthesis II (tRNA-dependent): 1, 6
- tRNA-uridine 2-thiolation (mammalian mitochondria): 1, 3
- geraniol biosynthesis (cytosol): 1, 1
- bacteriochlorophyll b biosynthesis: 1, 1
- phycoviolobilin biosynthesis: 1, 4
- heme degradation II: 1, 4
- phycocyanobilin biosynthesis: 1, 4
- nocardicin A biosynthesis: 1, 1
- protein S-nitrosylation and denitrosylation: 1, 3
- gala-series glycosphingolipids biosynthesis: 1, 4
- lupulone and humulone biosynthesis: 1, 5
- colupulone and cohumulone biosynthesis: 1, 5
- adlupulone and adhumulone biosynthesis: 1, 5
- formate to nitrite electron transfer: 1, 6
- thiosulfate oxidation III (multienzyme complex): 1, 3
- firefly bioluminescence: 1, 4
- flexixanthin biosynthesis: 1, 2
- adeninyl adenosylcobamide biosynthesis from adenosylcobinamide-GDP: 1, 1
- benzimidazolyl adenosylcobamide biosynthesis from adenosylcobinamide-GDP: 1, 1
- 5-hydroxybenzimidazolyl adenosylcobamide biosynthesis from adenosylcobinamide-GDP: 1, 1
- 5-methoxybenzimidazolyl adenosylcobamide biosynthesis from adenosylcobinamide-GDP: 1, 1
- 5-methoxy-6-methylbenzimidazolyl adenosylcobamide biosynthesis from adenosylcobinamide-GDP: 1, 1
- 5-methylbenzimidazolyl adenosylcobamide biosynthesis from adenosylcobinamide-GDP: 1, 1
- 2-methyladeninyl adenosylcobamide biosynthesis from adenosylcobinamide-GDP: 1, 1
- adenosylcobinamide-GDP salvage from cobinamide I: 1, 0
- ricinoleate biosynthesis: 1, 4
- petrobactin biosynthesis: 1, 3
- S-(6-hydroxy-4-methylhexan-4-yl)-L-cysteinylglycine degradation: 1, 6
- demethylmenaquinol-4 biosynthesis: 1, 1
- sulfide oxidation III (to sulfite): 1, 0
- chlorophyll a2 biosynthesis: 1, 1
- chlorophyll b2 biosynthesis: 1, 2
- L-ascorbate degradation V: 1, 0
- bis(guanylyl molybdopterin) cofactor sulfurylation: 1, 4
- acrylate degradation II: 1, 1
- valproate beta-oxidation: 1, 1
- Salmonella enterica serotype O:13 O antigen biosynthesis: 1, 5
- S-(2-succinyl)-L-cysteine degradation: 1, 0
- protocatechuate degradation I (meta-cleavage pathway): 1, 1
- gallate degradation II: 1, 1
- methylgallate degradation: 1, 1
- gallate degradation I: 1, 1
- beta-alanine degradation I: 1, 3
- beta-alanine degradation II: 1, 3
- isoflavonoid biosynthesis I: 1, 6
- echinatin biosynthesis: 1, 6
- canavanine degradation: 1, 7
- alkane oxidation: 1, 1
- crotonosine biosynthesis: 1, 1
- bacteriochlorophyll c biosynthesis: 1, 3
- bacteriochlorophyll d biosynthesis: 1, 3
- bacteriochlorophyll e biosynthesis: 1, 3
- phosphatidylcholine resynthesis via glycerophosphocholine: 1, 4
- diacylglycerol biosynthesis (PUFA enrichment in oilseed): 1, 4
- L-asparagine degradation II: 1, 3
- volatile esters biosynthesis (during fruit ripening): 1, 1
- salicortin biosynthesis: 1, 1
- benzoate biosynthesis I (CoA-dependent, beta-oxidative): 1, 1
- volatile benzenoid biosynthesis I (ester formation): 1, 1
- sterculate biosynthesis: 1, 1
- L-histidine degradation V: 1, 1
- pinobanksin biosynthesis: 1, 6
- phytol salvage pathway: 1, 3
- L-ascorbate biosynthesis II (L-gulose pathway): 1, 2
- GDP-L-galactose biosynthesis: 1, 2
- VTC2 cycle: 1, 2
- extended VTC2 cycle: 1, 2
- leucodelphinidin biosynthesis: 1, 7
- 2-oxobutanoate degradation I: 1, 1
- acyl-[acyl-carrier protein] thioesterase pathway: 1, 1
- oleate biosynthesis I (plants): 1, 1
- long-chain fatty acid activation: 1, 15
- alkane biosynthesis II: 1, 15
- lactucaxanthin biosynthesis: 1, 2
- cardiolipin and phosphatidylethanolamine biosynthesis (Xanthomonas): 1, 1
- sulfide oxidation II (sulfide dehydrogenase): 1, 1
- L-lysine degradation IV: 1, 2
- L-lysine degradation III: 1, 2
- bis(tungstenpterin) cofactor biosynthesis: 1, 5
- molybdenum cofactor sulfulylation (eukaryotes): 1, 3
- sulfur reduction II (via polysulfide): 1, 0
- sapienate biosynthesis: 1, 1
- petroselinate biosynthesis: 1, 1
- betacyanin biosynthesis: 1, 0
- L-tryptophan degradation I (via anthranilate): 1, 1
- diethylphosphate degradation: 1, 4
- L-arabinose degradation II: 1, 1
- D-xylose degradation II: 1, 1
- 4-nitrotoluene degradation II: 1, 3
- isopropylamine degradation: 1, 5
- PWY-8120: 1, 1
- peptidoglycan biosynthesis IV (Enterococcus faecium): 1, 1
- peptidoglycan biosynthesis II (staphylococci): 1, 1
- itaconate degradation: 1, 3
- di-trans,poly-cis-undecaprenyl phosphate biosynthesis: 1, 3
- 3,5-dimethoxytoluene biosynthesis: 1, 3
- xylan biosynthesis: 1, 1
- all-trans-decaprenyl diphosphate biosynthesis: 1, 1
- menaquinol-7 biosynthesis: 1, 1
- demethylmenaquinol-9 biosynthesis: 1, 1
- demethylmenaquinol-6 biosynthesis I: 1, 1
- menaquinol-10 biosynthesis: 1, 1
- menaquinol-11 biosynthesis: 1, 1
- menaquinol-12 biosynthesis: 1, 1
- menaquinol-13 biosynthesis: 1, 1
- mycobacterial sulfolipid biosynthesis: 1, 1
- furaneol and mesifurane biosynthesis: 1, 4
- homofuraneol biosynthesis: 1, 4
- stearate biosynthesis III (fungi): 1, 3
- sporopollenin precursors biosynthesis: 1, 3
- linoleate biosynthesis I (plants): 1, 3
- dimorphecolate biosynthesis: 1, 3
- glycine betaine biosynthesis IV (from glycine): 1, 2
- glycine betaine biosynthesis V (from glycine): 1, 2
- arsenic detoxification (yeast): 1, 4
- arsenate detoxification III: 1, 4
- arsenic detoxification (plants): 1, 4
- cardenolide glucosides biosynthesis: 1, 1
- 3,5-dichlorocatechol degradation: 1, 5
- 3-chlorocatechol degradation I (ortho): 1, 5
- 4,5-dichlorocatechol degradation: 1, 5
- 3,4,6-trichlorocatechol degradation: 1, 5
- (5Z)-dodecenoate biosynthesis II: 1, 3
- DIBOA-glucoside biosynthesis: 1, 5
- taurine degradation IV: 1, 1
- detoxification of reactive carbonyls in chloroplasts: 1, 9
- methylglyoxal degradation III: 1, 9
- candicidin biosynthesis: 1, 8
- cyanuric acid degradation I: 1, 0
- cyanuric acid degradation II: 1, 0
- urea degradation I: 1, 0
- peptidoglycan recycling II: 1, 1
- muropeptide degradation: 1, 1
- glycerol-3-phosphate to cytochrome bo oxidase electron transfer: 1, 3
- NADH to cytochrome bo oxidase electron transfer II: 1, 21
- nitrate reduction VIIIb (dissimilatory): 1, 21
- NADH to cytochrome bd oxidase electron transfer II: 1, 21
- cis-zeatin biosynthesis: 1, 1
- methylphosphonate degradation I: 1, 1
- proline to cytochrome bo oxidase electron transfer: 1, 1
- ketogluconate metabolism: 1, 1
- guaiacol biosynthesis: 1, 3
- actinorhodin biosynthesis: 1, 27
- lutein biosynthesis: 1, 2
- okenone biosynthesis: 1, 2
- chlorobactene biosynthesis: 1, 2
- chlorophyll a biosynthesis III: 1, 1
- succinate to plastoquinol oxidase: 1, 6
- ergosterol biosynthesis I: 1, 4
- betaxanthin biosynthesis (via dopamine): 1, 2
- L-dopa degradation II (bacterial): 1, 2
- hypotaurine degradation: 1, 10
- androgen biosynthesis: 1, 1
- progesterone biosynthesis: 1, 1
- fatty acid alpha-oxidation II: 1, 1
- aspirin triggered resolvin E biosynthesis: 1, 2
- L-phenylalanine degradation I (aerobic): 1, 2
- L-tyrosine biosynthesis IV: 1, 2
- nicotine degradation IV: 1, 11
- aromatic biogenic amine degradation (bacteria): 1, 6
- indole-3-acetate biosynthesis I: 1, 1
- indole-3-acetate biosynthesis III (bacteria): 1, 6
- superpathway of methylsalicylate metabolism: 1, 6
- S-adenosyl-L-methionine biosynthesis: 1, 3
- salicylate degradation I: 1, 10
- spermidine biosynthesis III: 1, 8
- creatinine degradation II: 1, 2
- sedoheptulose bisphosphate bypass: 1, 14
- L-cysteine biosynthesis VII (from S-sulfo-L-cysteine): 1, 6
- D-cycloserine biosynthesis: 1, 6
- N-3-oxalyl-L-2,3-diaminopropanoate biosynthesis: 1, 6
- siroheme biosynthesis: 1, 1
- superpathway of polyamine biosynthesis II: 1, 5
- indolmycin biosynthesis: 1, 0
- pyruvate fermentation to acetate VI: 1, 3
- succinate to cytochrome bd oxidase electron transfer: 1, 6
- succinate to cytochrome bo oxidase electron transfer: 1, 6
- 4-aminobutanoate degradation IV: 1, 1
- N-methylpyrrolidone degradation: 1, 1
- nicotine degradation II (pyrrolidine pathway): 1, 2
- dissimilatory sulfate reduction I (to hydrogen sufide)): 1, 6
- sulfite oxidation III: 1, 6
- sulfite oxidation II: 1, 1
- sulfite oxidation IV: 1, 4
- sulfur oxidation I (aerobic): 1, 0
- sulfur oxidation II (Fe+3-dependent): 1, 0
- thiamine salvage III: 1, 9
- thiamine triphosphate metabolism: 1, 1
- acyl-CoA hydrolysis: 1, 6
- sulfur volatiles biosynthesis: 1, 1
- thioredoxin pathway: 1, 34
- thiosulfate disproportionation IV (rhodanese): 1, 6
- L-threonine degradation IV: 1, 2
- glycine biosynthesis IV: 1, 2
- hexaprenyl diphosphate biosynthesis: 1, 2
- trehalose biosynthesis III: 1, 4
- superpathway of hyoscyamine (atropine) and scopolamine biosynthesis: 1, 5
- tropane alkaloids biosynthesis: 1, 5
- calystegine biosynthesis: 1, 2
- L-tryptophan degradation XIII (Stickland reaction): 1, 6
- L-tryptophan degradation IV (via indole-3-lactate): 1, 6
- indole-3-acetate biosynthesis VI (bacteria): 1, 6
- betalamic acid biosynthesis: 1, 1
- rosmarinic acid biosynthesis II: 1, 1
- L-tyrosine degradation V (Stickland reaction): 1, 11
- atromentin biosynthesis: 1, 11
- 4-hydroxyphenylpyruvate biosynthesis: 1, 11
- 4-hydroxybenzoate biosynthesis I (eukaryotes): 1, 11
- L-tyrosine degradation II: 1, 11
- L-tyrosine degradation IV (to 4-methylphenol): 1, 11
- Amaryllidacea alkaloids biosynthesis: 1, 2
- methanofuran biosynthesis: 1, 2
- octopamine biosynthesis: 1, 2
- UDP-beta-L-arabinose biosynthesis I (from UDP-alpha-D-xylose): 1, 2
- UDP-beta-L-rhamnose biosynthesis: 1, 2
- L-ascorbate biosynthesis V (euglena, D-galacturonate pathway): 1, 6
- UDP-alpha-D-galacturonate biosynthesis I (from UDP-D-glucuronate): 1, 6
- UDP-alpha-D-xylose biosynthesis: 1, 5
- UDP-alpha-D-galactose biosynthesis: 1, 3
- colanic acid building blocks biosynthesis: 1, 3
- UDP-N-acetylmuramoyl-pentapeptide biosynthesis II (lysine-containing): 1, 2
- teichuronic acid biosynthesis (B. subtilis 168): 1, 1
- UDP-alpha-D-glucuronate biosynthesis (from UDP-glucose): 1, 1
- pyrimidine nucleobases salvage I: 1, 4
- urea degradation II: 1, 1
- D-arabitol degradation: 1, 2